Organism: Quercus suber
Source: CorkoakCyc enzyme list, placed on PMN pathways by enzyme name (computationally predicted pathway/genome database)

Reactions in order:
1. UDP-α-D-glucose + H2O + 2 NAD+ => UDP-α-D-glucuronate + 2 NADH + 3 H+ (EC 1.1.1.22)
   enzyme: UDP-glucose 6-dehydrogenase, encoded by LOC112041113, LOC111990917, LOC112021931, LOC111993598, LOC111997183, LOC112014323, LOC112039746

Genes (7): LOC112041113, LOC111990917, LOC112021931, LOC111993598, LOC111997183, LOC112014323, LOC112039746

This is the pathway UDP-α-D-glucuronate biosynthesis (from UDP-glucose)

Identifier: PWY-7346
Synonyms: UDP-α-D-glucuronate biosynthesis; UDP-glucuronic acid biosynthesis (from UDP-glucose); UDP-GlcA biosynthesis
Pathway class: UDP-sugar Biosynthesis
Part of: UDP-α-D-xylose biosynthesis
Linked pathways: UDP-α-D-glucose -> UDP-α-D-glucose biosynthesis I
Evidence in the reference record: experimental

Summary (from the reference record of this pathway):
General Background UDP-α-D-glucuronate is a common compound found in all kingdoms of life. In some Gram-negative bacteria it is a precursor for synthesis of the O-antigen, a component of the outer membrane lipopolysaccharides (see superpathway of UDP-glucose-derived O-antigen building blocks biosynthesis), or of cell wall components such as colanic acid (see colanic acid building blocks biosynthesis). In some Gram-positive bacteria it is involved in the synthesis of the capsular polysaccharide [PMID 7929009]. In plants a large amount of the cell-wall biomass is derived from UDP-α-D-glucuronate through the complex interconversion of nucleotide sugars (for review see [PMID 15134748]). UDP-α-D-glucuronate is converted to a number of other sugars including UDP-α-D-galacturonate, UDP-α-D-xylose and UDP-β-L-arabinopyranose (see UDP-sugars interconversion), which form diverse plant cell wall hemicellulose polymers. In animals UDP-α-D-glucuronate is an intermediate in the synthesis of L-ascorbate by certain organsisms (see L-ascorbate biosynthesis IV and L-ascorbate biosynthesis V). The other anomeric form, β-D-glucuronate, is found in glycosaminoglycan side chains of proteoglycan core proteins and polymers, such as hyaluronan and chondroitin sulfate. It is also the substrate for liver glucuronosyltransferases that glucuronidate xenobiotics and some endogenous compounds in an important pathway for the metabolism of toxins and drugs. The resulting glucuronides are rapidly excreted through the biliary tract or kidneys (in [PMID 9737970]). About This Pathway The most common route for formation of UDP-α-D-glucuronate is by the hydroxylation of UDP-α-D-glucose, catalyzed by EC 1.1.1.22, UDP-glucose 6-dehydrogenase. A second route has been observed in plants, starting with the polyol myo-inositol (see UDP-α-D-glucuronate biosynthesis (from myo-inositol)).
